IMP biosynthesis via salvage pathway in Corynebacterium timonense

Class: Purine metabolism. Proteins placed by automatic annotation (unreviewed entries).

Sub-pathway: IMP from hypoxanthine
Step 1 of 1: hypoxanthine phosphoribosyltransferase (EC 2.4.2.8). Genes: SAMN04488539_0056 (A0A1H1L4B3)
  IMP + diphosphate = hypoxanthine + 5-phospho-alpha-D-ribose 1-diphosphate [RHEA:17973]
  GMP + diphosphate = guanine + 5-phospho-alpha-D-ribose 1-diphosphate [RHEA:25424]
